Oxidative phosphorylation - Denitratisoma sp. DHT3
KEGG pathway deni00190
Organism: Denitratisoma sp. DHT3 (Prokaryotes > Bacteria > Betaproteobacteria > Denitratisoma)
Genes are placed on KEGG's reference pathway by orthology. The organism may not use every step.
Only part of this genome's gene assignments is listed here.
Class: Metabolism > Energy metabolism

[Reactions]
Succinate + Quinone => Fumarate + Hydroquinone. Quinone + Succinate <=> Hydroquinone + Fumarate (R02164, EC 1.3.5.1). Catalysed by succinate dehydrogenase flavoprotein subunit: sdhA (B9N43_03860); succinate dehydrogenase iron-sulfur subunit: sdhB (B9N43_03855), sdhB (B9N43_04235); succinate dehydrogenase cytochrome b subunit: sdhC (B9N43_03870), sdhC (B9N43_04225); succinate dehydrogenase membrane anchor subunit: sdhD (B9N43_03865), sdhD (B9N43_04230).
Ubiquinone + NADH + H+ => Ubiquinol + NAD+. Ubiquinone + NADH + H+ + 4 H+ <=> Ubiquinol + NAD+ + 4 H+ (R11945, EC 7.1.1.2). Catalysed by NADH-quinone oxidoreductase subunit N: B9N43_06120.

[Other genes on the map]
ccoN (B9N43_05950): cytochrome c oxidase cbb3-type subunit I [K00404; EC 7.1.1.9]
ccoO (B9N43_05945): cytochrome c oxidase cbb3-type subunit II [K00405]
ccoP (B9N43_05935): cytochrome c oxidase cbb3-type subunit III [K00406]
petA (B9N43_00285): ubiquinol-cytochrome c reductase iron-sulfur subunit [K00411; EC 7.1.1.8]
B9N43_00290: cytochrome b [K00412]
ppk1 (B9N43_02310): polyphosphate kinase [K00937; EC 2.7.4.1]
B9N43_12220: F0F1 ATP synthase subunit C [K02110]
atpD (B9N43_12195): F-type H+/Na+-transporting ATPase subunit beta [K02112; EC 7.1.2.2, 7.2.2.1]
B9N43_12200: F0F1 ATP synthase subunit gamma [K02115]
cyoE (B9N43_08220): heme o synthase [K02257; EC 2.5.1.141]
B9N43_08200: heme A synthase [K02259; EC 1.17.99.9]

[Modules complete in this genome]
Cytochrome c oxidase, cbb3-type (M00156)
NADH:quinone oxidoreductase, prokaryotes (M00144)
Succinate dehydrogenase, prokaryotes (M00149)
Cytochrome bc1 complex respiratory unit (M00151)
F-type ATPase, prokaryotes and chloroplasts (M00157)
